Triacylglycerol biosynthesis in Nocardia colli

Class: Glycerolipid metabolism. Proteins placed by automatic annotation (unreviewed entries).

Member: diacylglycerol O-acyltransferase (EC 2.3.1.20). Genes: F3087_39760 (A0A5N0E2K2), F3087_34490 (A0A5N0E5T8), F3087_34970 (A0A5N0E7K0), F3087_28385 (A0A5N0EBN4), F3087_18555 (A0A5N0EDZ8), F3087_14730 (A0A5N0EFX3), F3087_04000 (A0A5N0ENK5)
  an acyl-CoA + a 1,2-diacyl-sn-glycerol = a triacyl-sn-glycerol + CoA [RHEA:10868]
Other members. Genes: F3087_05930 (A0A5N0EP28)
